Glycerolipid metabolism in Lelliottia amnigena
Subsystem of Lelliottia_amnigena_S18_bc18__testmultiplegenomes_RAST_fbamodel_SEED_model (TheMEMOLab/SalmonMicrobialGenomeAtlas_SMGA), a genome-scale metabolic model of Lelliottia amnigena. It holds 4 reactions and 10 genes.
The model file names no subsystems; reactions are grouped by the subsystem or pathway that their identifiers have in BiGG, VMH, KEGG or MetaCyc, so a group may be only a fragment of its pathway.

1. glycerol NAD plus 2 oxidoreductase (rxn00762_c0), EC 1.1.1.6
   NAD + Glycerol <-> NADH + H+ + Glycerone  (cytosol_0)
   Genes: Lelliottia_amnigena_S18_bc18__testmultiplegenomes.RAST.CDS.2692

2. ATP:glycerone phosphotransferase (rxn00744_c0), EC 2.7.1.29
   ATP + Glycerone -> ADP + H+ + Glycerone-phosphate  (cytosol_0)
   Genes: Lelliottia_amnigena_S18_bc18__testmultiplegenomes.RAST.CDS.2252

3. ATP:glycerol 3-phosphotransferase (rxn00615_c0), EC 2.7.1.30
   ATP + Glycerol -> ADP + H+ + Glycerol-3-phosphate  (cytosol_0)
   Genes: Lelliottia_amnigena_S18_bc18__testmultiplegenomes.RAST.CDS.2710 or Lelliottia_amnigena_S18_bc18__testmultiplegenomes.RAST.CDS.2711

4. Glycerol:NAD+ oxidoreductase (rxn00763_c0), EC 1.1.1.-, 1.1.1.1, 1.1.1.21
   NAD + Glycerol <-> NADH + H+ + D-Glyceraldehyde  (cytosol_0)
   Genes: Lelliottia_amnigena_S18_bc18__testmultiplegenomes.RAST.CDS.2251 or Lelliottia_amnigena_S18_bc18__testmultiplegenomes.RAST.CDS.4809 or Lelliottia_amnigena_S18_bc18__testmultiplegenomes.RAST.CDS.4808 or Lelliottia_amnigena_S18_bc18__testmultiplegenomes.RAST.CDS.477 or Lelliottia_amnigena_S18_bc18__testmultiplegenomes.RAST.CDS.3022 or Lelliottia_amnigena_S18_bc18__testmultiplegenomes.RAST.CDS.476

Genes: Lelliottia_amnigena_S18_bc18__testmultiplegenomes.RAST.CDS.2692, Lelliottia_amnigena_S18_bc18__testmultiplegenomes.RAST.CDS.2710, Lelliottia_amnigena_S18_bc18__testmultiplegenomes.RAST.CDS.2711, Lelliottia_amnigena_S18_bc18__testmultiplegenomes.RAST.CDS.2251, Lelliottia_amnigena_S18_bc18__testmultiplegenomes.RAST.CDS.4809, Lelliottia_amnigena_S18_bc18__testmultiplegenomes.RAST.CDS.4808, Lelliottia_amnigena_S18_bc18__testmultiplegenomes.RAST.CDS.477, Lelliottia_amnigena_S18_bc18__testmultiplegenomes.RAST.CDS.3022, Lelliottia_amnigena_S18_bc18__testmultiplegenomes.RAST.CDS.476, Lelliottia_amnigena_S18_bc18__testmultiplegenomes.RAST.CDS.2252